One subsystem of Gut microbiome atlas model msp_0797, a genome-scale metabolic model of unclassified Ruminococcus (metagenomic species pangenome msp_0797): 4 reactions.
The model file names no subsystems; reactions are grouped by the subsystem or pathway that their identifiers have in BiGG, VMH, KEGG or MetaCyc, so a group may be only a fragment of its pathway.

- NADP + Formate → NADPH + CO2 in the cytosol. Formate:NADP+ oxidoreductase (EC 1.2.1.43), no gene assigned.
- ATP + D-fructose-6-phosphate → ADP + D-fructose-1,6-bisphosphate in the cytosol. ATP:D-fructose-6-phosphate 1-phosphotransferase (EC 2.7.1.11), no gene assigned.
- D-fructose-1,6-bisphosphate ⇌ Glycerone-phosphate + Glyceraldehyde3-phosphate in the cytosol. D-Fructose-1,6-bisphosphate D-glyceraldehyde-3-phosphate-lyase (EC 4.1.2.13), no gene assigned.
- H2O + CO + Oxidizedferredoxin ⇌ CO2 + 3 H+ + Reducedferredoxin in the cytosol. carbon-monoxide,water:ferredoxin oxidoreductase (EC 1.2.7.4), no gene assigned.

Subsystem: Methane metabolism